# RNA biosynthesis > transcriptional regulation > transcription factor (MADS/AGL)

Organism: Chlamydomonas reinhardtii
Source: MapMan bin assignment (PLAZA 5.0)

Genes assigned to this bin (2):
- CHLRE_06g253250v5 (uncharacterized protein)
- CHLRE_11g467577v5 (uncharacterized protein)

Identifier: 15.5.14
Parent bin: RNA biosynthesis > transcriptional regulation
